# Protein modification > phosphorylation > CAMK protein kinase superfamily > protein kinase (GRIK)

Organism: Oropetium thomaeum
Source: MapMan bin assignment (PLAZA 5.0)

Genes assigned to this bin (3):
- Ot_Chr7_g28145
- Ot_Chr7_gn37752
- Ot_Chr4_gn35474

Identifier: 18.4.5.9
Parent bin: Protein modification > phosphorylation > CAMK protein kinase superfamily
